Pathway: Integrin signaling - Hyaena hyaena (striped hyena)
KEGG pathway hhv04518
Organism: Hyaena hyaena (striped hyena) (Eukaryotes > Animals > Mammals > Carnivora)
Genes are placed on KEGG's reference pathway by orthology. The organism may not use every step.

## Interactions and regulation (reference wiring, genes placed by orthology)
- LAMC3 group (LAMC3, LAMB4, LAMA1, LAMA3, LAMA5, LAMA4, LAMB1, LAMB2, LAMB3, LAMC1, LAMC2, 120226842 [LAMA1_2], 120248554 [LAMA1_2]) activates the complex of ITGB1 + ITGA3.
- VCAM1 activates the complex of ITGA9 + ITGB1.
- FN1 activates the complex of ITGB1 + ITGA5.
- FN1 activates the complex of ITGAV + ITGB1.
- COL1A1 group (COL1A1, COL1A2, COL2A1, COL4A2, COL4A1, COL4A5, COL4A3, COL4A4, COL6A3, COL6A6, COL6A5, COL6A2, COL6A1, COL9A3, COL9A1, COL9A2, 120248571 [COL2A], 120232682 [COL4A], 120238480 [COL6A]) activates the complex of ITGB1 + ITGA1.
- LAMC3 group activates the complex of ITGB1 + ITGA1.
- COL1A1 group activates the complex of ITGA2 + ITGB1.
- LAMC3 group activates the complex of ITGA2 + ITGB1.
- CHAD activates the complex of ITGA2 + ITGB1.
- RELN activates the complex of ITGB1 + ITGA3.
- THBS2 group (THBS2, COMP, THBS4, THBS3, THBS1) activates the complex of ITGB1 + ITGA3.
- LAMC3 group activates the complex of ITGB1 + ITGA6.
- SPP1 activates the complex of ITGA9 + ITGB1.
- TNXB group (TNXB, TNC, TNN, TNR) activates the complex of ITGA9 + ITGB1.
- VCAM1 activates the complex of ITGB1 + ITGA4.
- MADCAM1 activates the complex of ITGB1 + ITGA4.
- CDH1 activates the complex of ITGAE + ITGB7.
- ICAM1/ICAM2/ICAM3 activates the complex of ITGAL + ITGB2.
- 120223290 [C3]/120223291 [C3]/120226861 [C3] activates the complex of ITGAM + ITGB2.
- ICAM1 activates the complex of ITGAM + ITGB2.
- FGA/FGB/FGG activates the complex of ITGAM + ITGB2.
- FN1 activates the complex of ITGA8 + ITGB1.
- VTN activates the complex of ITGA8 + ITGB1.
- TNXB group activates the complex of ITGA8 + ITGB1.
- FBN1 activates the complex of ITGB1 + ITGA5.
- DSPP activates the complex of ITGB1 + ITGA5.
- SPP1 activates the complex of ITGB1 + ITGA5.
- THBS2 group activates the complex of ITGB1 + ITGA5.
- SPP1 activates the complex of ITGAV + ITGB1.
- VTN activates the complex of ITGAV + ITGB1.
- VTN activates the complex of ITGAV + ITGB3.
- FN1 activates the complex of ITGAV + ITGB3.
- VWF activates the complex of ITGAV + ITGB3.
- SPP1 activates the complex of ITGAV + ITGB3.
- COL1A1 group activates the complex of ITGA10 + ITGB1.
- COL1A1 group activates the complex of ITGA11 + ITGB1.
- LAMC3 group activates the complex of ITGB1 + ITGA7.
- LAMC3 group activates the complex of ITGA6 + ITGB4.
- FN1 activates the complex of ITGA4 + ITGB7.
- FN1 activates the complex of ITGB1 + ITGA4.
- SPP1 activates the complex of ITGB1 + ITGA4.
- THBS2 group activates the complex of ITGB1 + ITGA4.
- MADCAM1 activates the complex of ITGA4 + ITGB7.
- VCAM1 activates the complex of ITGA4 + ITGB7.
- 120223290 [C3]/120223291 [C3]/120226861 [C3] activates the complex of 120242254 [ITGAX] + ITGB2.
- ICAM1 activates the complex of 120242254 [ITGAX] + ITGB2.
- FGA/FGB/FGG activates the complex of 120242254 [ITGAX] + ITGB2.
- ICAM3 activates the complex of 120235649 [ITGAD] + ITGB2.
- VCAM1 activates the complex of 120235649 [ITGAD] + ITGB2.
- FGA/FGB/FGG activates the complex of 120235649 [ITGAD] + ITGB2.
- The complex of NPNT + FREM2/FREM1 + 120224782 [FRAS1] activates the complex of ITGA8 + ITGB1.
- FN1 activates the complex of ITGA2B + ITGB3.
- VWF activates the complex of ITGA2B + ITGB3.
- THBS2 group activates the complex of ITGA2B + ITGB3.
- FGA/FGB/FGG activates the complex of ITGA2B + ITGB3.
- THBS2 group activates the complex of ITGAV + ITGB3.
- VTN activates the complex of ITGAV + ITGB5.
- IBSP activates the complex of ITGAV + ITGB5.
- SPP1 activates the complex of ITGAV + ITGB5.
- DMP1 activates the complex of ITGAV + ITGB3.
- FGA/FGB/FGG activates the complex of ITGAV + ITGB3.
- TGFB1 activates the complex of ITGAV + ITGB5.
- SPP1 activates the complex of ITGA4 + ITGB7.
- FN1 activates the complex of 120235649 [ITGAD] + ITGB2.
- VTN activates the complex of ITGA2B + ITGB3.
- FN1 activates the complex of ITGB6 + ITGAV.
- TNXB group activates the complex of ITGB6 + ITGAV.
- FN1 activates the complex of ITGB8 + ITGAV.
- DSPP activates the complex of ITGB6 + ITGAV.
- TGFB1 activates the complex of ITGB6 + ITGAV.
- TGFB1 activates the complex of ITGB8 + ITGAV.
- CHAD group (LAMC3, CHAD, COL1A1, COL1A2, COL2A1, COL4A2, COL4A1, COL4A5, COL4A3, COL4A4, COL6A3, COL6A6, COL6A5, COL6A2, COL6A1, COL9A3, COL9A1, COL9A2, THBS2, COMP, THBS4, THBS3, FREM2, FREM1, DMP1, DSPP, FBN1, FGA, FGB, FGG, LAMB4, FN1, NPNT, LAMA1, TNXB, TNC, TNN, TNR, IBSP, ICAM1, ICAM2, ICAM3, LAMA3, LAMA5, LAMA4, LAMB1, LAMB2, LAMB3, LAMC1, LAMC2, RELN, SPP1, TGFB1, THBS1, VCAM1, VTN, VWF, MADCAM1, CDH1, 120248571 [COL2A], 120232682 [COL4A], 120238480 [COL6A], 120226842 [LAMA1_2], 120248554 [LAMA1_2], 120223290 [C3], 120223291 [C3], 120226861 [C3], 120224782 [FRAS1]) activates the complex of ITGB1 group (ITGB1, ITGB2, ITGB3, ITGB4, ITGB5, ITGB6, ITGB7, ITGB8) + ITGA11 group (ITGA11, ITGA6, ITGA1, ITGA2, ITGA2B, ITGA3, ITGA4, ITGA5, ITGA7, ITGA9, ITGAE, ITGAL, ITGAM, ITGAV, ITGA10, ITGA8, 120235649 [ITGAD], 120242254 [ITGAX]).
- The complex of ITGB1 group + ITGA11 group activates FLNA/FLNB, TLN1/TLN2, VCL, PXN, ACTN4/ACTN1, FERMT2/FERMT1/FERMT3, the complex of PARVB/PARVG/PARVA + LIMS1/LIMS2 + ILK, PTK2 and SRC.
- PXN activates ACTB/ACTG1.
- VCL activates ACTB/ACTG1.
- TLN1/TLN2 activates ACTB/ACTG1.
- FLNA/FLNB activates ACTB/ACTG1.
- The complex of PARVB/PARVG/PARVA + LIMS1/LIMS2 + ILK activates ACTB/ACTG1 and ARHGEF6.
- ARHGEF6 activates RAC1/RAC2/RAC3 and CDC42/120233626 [CDC42].
- CDC42/120233626 [CDC42] indirectly activates ACTB/ACTG1.
- RAC1/RAC2/RAC3 indirectly activates ACTB/ACTG1.
- ACTN4/ACTN1 activates ACTB/ACTG1.
- SRC activates PIK3R1 group (PIK3R1, PIK3R2, PIK3CB, PIK3CD, PIK3CA, 120247089 [PIK3R1_2_3]).
- PIK3R1 group indirectly activates AKT3/AKT2/AKT1.
- AKT3/AKT2/AKT1 activates MTOR by phosphorylation.
- PTK2 activates PIK3R1 group.
- ILK inhibits GSK3B by phosphorylation.
- ILK activates AKT3/AKT2/AKT1 by phosphorylation.
- GSK3B inhibits CTNNB1 by phosphorylation.
- CTNNB1 indirectly activates CCND1/CCND2/CCND3.
- EGF group (EGF, VEGFC, VEGFD, HGF, IGF1, PDGFA, PDGFB, PDGFC, PDGFD, VEGFA, VEGFB, 120221164 [HGF]) activates EGFR group (EGFR, ERBB2, FLT1, FLT4, IGF1R, KDR, MET, PDGFRA, PDGFRB).
- EGFR group binds NCK2.
- NCK2 binds LIMS1/LIMS2.

## Genes
- PIK3CB (120220979): phosphatidylinositol 4,5-bisphosphate 3-kinase catalytic subunit beta isoform [K00922; EC 2.7.1.153]
- PIK3CD (120233608): phosphatidylinositol 4,5-bisphosphate 3-kinase catalytic subunit delta isoform isoform X1 [K00922; EC 2.7.1.153]
- PIK3CA (120246696): phosphatidylinositol 4,5-bisphosphate 3-kinase catalytic subunit alpha isoform [K00922; EC 2.7.1.153]
- CTNNB1 (120230647): catenin beta-1 [K02105]
- PIK3R1 (120219997): phosphatidylinositol 3-kinase regulatory subunit alpha isoform X1 [K02649]
- PIK3R2 (120239233): phosphatidylinositol 3-kinase regulatory subunit beta [K02649]
- 120247089: phosphoinositide-3-kinase regulatory subunit alpha/beta/delta [K02649]
- GSK3B (120242922): glycogen synthase kinase-3 beta isoform X1 [K03083; EC 2.7.11.26]
- VWF (120221153): von Willebrand factor [K03900]
- FGA (120221621): fibrinogen alpha chain [K03903]
- FGB (120221622): fibrinogen beta chain [K03904]
- FGG (120221628): fibrinogen gamma chain [K03905]
- 120223290: LOW QUALITY PROTEIN: complement C3-like [K03990]
- 120223291: LOW QUALITY PROTEIN: complement C3-like [K03990]
- 120226861: complement C3-like [K03990]
- EGF (120236138): pro-epidermal growth factor isoform X1 [K04357]
- PDGFA (120227991): platelet-derived growth factor subunit A isoform X1 [K04359]
- EGFR (120238884): epidermal growth factor receptor isoform X1 [K04361; EC 2.7.10.1]
- PDGFRA (120222584): platelet-derived growth factor receptor alpha [K04363; EC 2.7.10.1]
- RAC1 (120227958): ras-related C3 botulinum toxin substrate 1 isoform X1 [K04392]
- CDC42 (120231260): cell division control protein 42 homolog isoform X1 [K04393]
- 120233626: cell division control protein 42 homolog [K04393]
- FLNA (120227474): filamin-A isoform X1 [K04437]
- AKT3 (120235277): RAC-gamma serine/threonine-protein kinase [K04456; EC 2.7.11.1]
- AKT2 (120244696): RAC-beta serine/threonine-protein kinase [K04456; EC 2.7.11.1]
- AKT1 (120247774): RAC-alpha serine/threonine-protein kinase [K04456; EC 2.7.11.1]
- CCND1 (120233874): G1/S-specific cyclin-D1 [K04503]
- THBS2 (120222978): thrombospondin-2 [K04659]
- COMP (120229185): cartilage oligomeric matrix protein [K04659]
- THBS4 (120242026): thrombospondin-4 [K04659]
- THBS3 (120244686): thrombospondin-3 isoform X1 [K04659]
- ERBB2 (120229105): receptor tyrosine-protein kinase erbB-2 isoform X1 [K05083; EC 2.7.10.1]
- IGF1R (120233674): insulin-like growth factor 1 receptor isoform X1 [K05087; EC 2.7.10.1]
- PDGFRB (120236611): platelet-derived growth factor receptor beta [K05089; EC 2.7.10.1]
- FLT1 (120247154): vascular endothelial growth factor receptor 1 isoform X1 [K05096; EC 2.7.10.1]
- FLT4 (120225370): vascular endothelial growth factor receptor 3 isoform X1 [K05097; EC 2.7.10.1]
- KDR (120243048): vascular endothelial growth factor receptor 2 [K05098; EC 2.7.10.1]
- MET (120223826): hepatocyte growth factor receptor isoform X1 [K05099; EC 2.7.10.1]
- VEGFA (120231199): vascular endothelial growth factor A [K05448]
- VEGFC (120222108): vascular endothelial growth factor C [K05449]
- VEGFD (120232932): vascular endothelial growth factor D [K05449]
- PDGFC (120223081): platelet-derived growth factor C isoform X1 [K05450]
- PDGFD (120246757): platelet-derived growth factor D [K05450]
- IGF1 (120245431): insulin-like growth factor I isoform X1 [K05459]
- 120221164: hepatocyte growth factor-like [K05460]
- HGF (120245413): hepatocyte growth factor [K05460]
- LAMC1 (120245832): laminin subunit gamma-1 [K05635]
- LAMB1 (120241848): laminin subunit beta-1 [K05636]
- LAMA1 (120221358): laminin subunit alpha-1 isoform X1 [K05637]
- 120226842: laminin, alpha 1/2 [K05637]
- 120248554: laminin, alpha 1/2 [K05637]
- CDH1 (120225176): cadherin-1 [K05689]
- ACTB (120228024): actin, cytoplasmic 1 [K05692]
- ACTG1 (120228303): actin, cytoplasmic 2 [K05692]
- ACTN4 (120220627): alpha-actinin-4 [K05699]
- ACTN1 (120237417): alpha-actinin-1 isoform X1 [K05699]
- VCL (120233762): vinculin isoform X1 [K05700]
- SRC (120228611): proto-oncogene tyrosine-protein kinase Src [K05704; EC 2.7.10.2]
- FN1 (120232421): fibronectin isoform X1 [K05717]
- ITGAL (120242213): integrin alpha-L isoform X1 [K05718]
- ITGB1 (120222633): integrin beta-1 [K05719]
- PTK2 (120232325): focal adhesion kinase 1 isoform X1 [K05725; EC 2.7.10.2]
- ARHGEF6 (120220130): rho guanine nucleotide exchange factor 6 isoform X1 [K05729]
- PXN (120230646): paxillin isoform X1 [K05760]
- COL1A1 (120229071): collagen alpha-1(I) chain [K06236]
- COL1A2 (120234406): collagen alpha-2(I) chain [K06236]
- COL4A2 (120228347): collagen alpha-2(IV) chain [K06237]
- COL4A1 (120228350): collagen alpha-1(IV) chain [K06237]
- COL4A5 (120232677): collagen alpha-5(IV) chain isoform X1 [K06237]
- 120232682: collagen alpha-6(IV) chain-like [K06237]
- COL4A3 (120249144): collagen alpha-3(IV) chain [K06237]
- COL4A4 (120249150): collagen alpha-4(IV) chain [K06237]
- COL6A3 (120229528): LOW QUALITY PROTEIN: collagen alpha-3(VI) chain [K06238]
- COL6A6 (120238460): collagen alpha-6(VI) chain [K06238]
- 120238480: collagen alpha-4(VI) chain-like isoform X1 [K06238]
- COL6A5 (120238481): collagen alpha-5(VI) chain [K06238]
- COL6A2 (120248667): collagen alpha-2(VI) chain isoform X1 [K06238]
- COL6A1 (120248672): collagen alpha-1(VI) chain [K06238]
- LAMA3 (120220603): laminin subunit alpha-3 isoform X1 [K06240]
- LAMA5 (120234952): laminin subunit alpha-5 isoform X1 [K06240]
- LAMA4 (120245249): laminin subunit alpha-4 isoform X1 [K06241]
- LAMB2 (120229288): laminin subunit beta-2 [K06243]
- LAMB3 (120230488): laminin subunit beta-3 [K06244]
- LAMB4 (120241868): LOW QUALITY PROTEIN: laminin subunit beta-4 [K06245]
- LAMC2 (120245845): laminin subunit gamma-2 [K06246]
- LAMC3 (120230169): laminin subunit gamma-3 [K06247]
- CHAD (120229159): chondroadherin [K06248]
- RELN (120236357): reelin isoform X1 [K06249; EC 3.4.21.-]
- SPP1 (120226352): osteopontin isoform X1 [K06250]
- VTN (120244887): vitronectin [K06251]
- TNXB (120221928): tenascin-X [K06252]
- TNC (120236956): tenascin isoform X1 [K06252]
- TNN (120238563): tenascin-N [K06252]
- TNR (120238587): tenascin-R isoform X1 [K06252]
- IBSP (120226351): integrin binding sialoprotein [K06253]
- TLN1 (120221286): talin-1 isoform X1 [K06271]
- TLN2 (120221524): talin-2 isoform X1 [K06271]
- ILK (120221442): integrin-linked protein kinase [K06272; EC 2.7.11.1]
- PARVB (120234681): beta-parvin [K06275]
- PARVG (120235237): gamma-parvin isoform X1 [K06275]
- PARVA (120237529): alpha-parvin [K06275]
- ITGAM (120242238): integrin alpha-M [K06461]
- 120242254: integrin alpha-X-like [K06462]
- ITGB2 (120248676): LOW QUALITY PROTEIN: integrin beta-2 [K06464]
- ITGA2B (120222277): integrin alpha-IIb [K06476]
- ITGA1 (120248041): integrin alpha-1 [K06480]
- ITGA2 (120248043): integrin alpha-2 isoform X1 [K06481]
- ITGA3 (120229011): integrin alpha-3 isoform X1 [K06482]
- ITGA4 (120236690): integrin alpha-4 [K06483]
- ITGA5 (120220031): integrin alpha-5 [K06484]
- ITGA6 (120236401): integrin alpha-6 isoform X1 [K06485]
- ICAM3 (120244483): intercellular adhesion molecule 3 [K06486]
- ITGAV (120241461): integrin alpha-V isoform X1 [K06487]
- ICAM1 (120244477): intercellular adhesion molecule 1 [K06490]
- ITGB3 (120244266): integrin beta-3 isoform X1 [K06493]
- ICAM2 (120234196): intercellular adhesion molecule 2 [K06523]
- ITGAE (120224766): LOW QUALITY PROTEIN: integrin alpha-E [K06524]
- ITGB4 (120228176): integrin beta-4 isoform X1 [K06525]
- VCAM1 (120229418): vascular cell adhesion protein 1 isoform X1 [K06527]
- ITGA7 (120219960): integrin alpha-7 [K06583]
- ITGA8 (120236917): integrin alpha-8 isoform X1 [K06584]
- ITGA9 (120235085): integrin alpha-9 isoform X1 [K06585]
- ITGA10 (120220700): integrin alpha-10 [K06586]
- ITGA11 (120221272): integrin alpha-11 [K06587]
- ITGB5 (120245869): integrin beta-5 [K06588]
- ITGB6 (120235312): integrin beta-6 isoform X1 [K06589]
- ITGB7 (120247227): integrin beta-7 [K06590]
- ITGB8 (120236225): integrin beta-8 isoform X1 [K06591]
- 120235649: LOW QUALITY PROTEIN: integrin alpha-D-like [K06594]
- MADCAM1 (120242334): mucosal vascular addressin cell adhesion molecule 1 [K06779]
- NPNT (120247615): nephronectin [K06824]
- FBN1 (120220847): LOW QUALITY PROTEIN: fibrillin-1 [K06825]
- MTOR (120233604): serine/threonine-protein kinase mTOR [K07203; EC 2.7.11.1]
- RAC2 (120241186): ras-related C3 botulinum toxin substrate 2 [K07860]
- RAC3 (120228188): ras-related C3 botulinum toxin substrate 3 isoform X1 [K07861]
- COL9A3 (120234938): collagen alpha-3(IX) chain [K08131]
- COL9A1 (120240927): collagen alpha-1(IX) chain [K08131]
- COL9A2 (120247870): collagen alpha-2(IX) chain [K08131]
- CCND2 (120247732): G1/S-specific cyclin-D2 [K10151]
- CCND3 (120238692): G1/S-specific cyclin-D3 isoform X1 [K10152]
- TGFB1 (120243258): transforming growth factor beta-1 proprotein isoform X1 [K13375]
- THBS1 (120232244): thrombospondin-1 [K16857]
- VEGFB (120240107): vascular endothelial growth factor B isoform X1 [K16858]
- FERMT1 (120226696): fermitin family homolog 1 [K17082]
- FERMT2 (120237260): fermitin family homolog 2 isoform X1 [K17083]
- FERMT3 (120240210): fermitin family homolog 3 [K17084]
- PDGFB (120233377): platelet-derived growth factor subunit B [K17386]
- COL2A1 (120239042): collagen alpha-1(II) chain isoform X1 [K19719]
- 120248571: collagen type II alpha [K19719]
- NCK2 (120221195): cytoplasmic protein NCK2 [K19862]
- DMP1 (120226944): dentin matrix acidic phosphoprotein 1 [K23328]
- LIMS1 (120223966): LIM and senescent cell antigen-like-containing domain protein 1 isoform X1 [K23354]
- LIMS2 (120245957): LIM and senescent cell antigen-like-containing domain protein 2 isoform X1 [K23354]
- 120224782: extracelluar matrix protein FRAS1 [K23379]
- FREM2 (120234293): FRAS1-related extracelluar matrix protein 1/2 [K23380]
- FREM1 (120248292): FRAS1-related extracelluar matrix protein 1/2 [K23380]
- DSPP (120226945): dentin sialophosphoprotein [K23573]
- FLNB (120238632): LOW QUALITY PROTEIN: filamin-B [K27392]
